Organism: Kluyvera georgiana ATCC 51603. Proteins placed by automatic annotation (unreviewed entries).

Member: 2-oxopent-4-enoate hydratase (EC 4.2.1.80). Genes: mhpD (M989_02183, A0A1B7JYJ4)
  (S)-4-hydroxy-2-oxopentanoate = (2Z)-2-hydroxypenta-2,4-dienoate + H2O [RHEA:22580]
Member: 4-hydroxy-2-oxovalerate aldolase (EC 4.1.3.39). Genes: mhpE (M989_02185, A0A1B7JZ10)
  (S)-4-hydroxy-2-oxopentanoate = acetaldehyde + pyruvate [RHEA:22624]
Member: acetaldehyde dehydrogenase (acetylating) (EC 1.2.1.10). Genes: mhpF (M989_02184, A0A1B7JYG9)
  acetaldehyde + NAD(+) + CoA = acetyl-CoA + NADH + H(+) [RHEA:23288]
Member: 3-carboxyethylcatechol 2,3-dioxygenase (EC 1.13.11.16). Genes: mhpB (M989_02181, A0A1B7JYK5)
  3-(2,3-dihydroxyphenyl)propanoate + O2 = (2Z,4E)-2-hydroxy-6-oxonona-2,4-dienedioate + H(+) [RHEA:23840]
  (2E)-3-(2,3-dihydroxyphenyl)prop-2-enoate + O2 = (2Z,4E,7E)-2-hydroxy-6-oxonona-2,4,7-trienedioate + H(+) [RHEA:25054]
Member: 3-phenylpropanoate dioxygenase (EC 1.14.12.19). Genes: hcaE (M989_01287, A0A1B7K4N8)
  (E)-cinnamate + NADH + O2 + H(+) = (2E)-3-(cis-5,6-dihydroxycyclohexa-1,3-dien-1-yl)prop-2-enoate + NAD(+) [RHEA:25058]
  3-phenylpropanoate + NADH + O2 + H(+) = 3-(cis-5,6-dihydroxycyclohexa-1,3-dien-1-yl)propanoate + NAD(+) [RHEA:20357]
Member: 3-(3-hydroxy-phenyl)propanoic acid hydroxylase (EC 1.14.13.127). Genes: mhpA (M989_02180, A0A1B7JYH0)
  (2E)-3-(3-hydroxyphenyl)prop-2-enoate + NADH + O2 + H(+) = (2E)-3-(2,3-dihydroxyphenyl)prop-2-enoate + NAD(+) + H2O [RHEA:27846]
  3-(3-hydroxyphenyl)propanoate + NADH + O2 + H(+) = 3-(2,3-dihydroxyphenyl)propanoate + NAD(+) + H2O [RHEA:24785]
Member: 2-hydroxy-6-oxonona-2,4-dienedioate hydrolase (EC 3.7.1.14). Genes: mhpC (M989_02182, A0A1B7JYH1)
  (2Z,4E)-2-hydroxy-6-oxonona-2,4-dienedioate + H2O = (2Z)-2-hydroxypenta-2,4-dienoate + succinate + H(+) [RHEA:34187]
  (2Z,4E,7E)-2-hydroxy-6-oxonona-2,4,7-trienedioate + H2O = (2Z)-2-hydroxypenta-2,4-dienoate + fumarate + H(+) [RHEA:34191]

Pathway: 3-phenylpropanoate degradation (aromatic compound metabolism) in Kluyvera georgiana ATCC 51603.
